Nucleotide interconversion in Campylobacter gracilis RM3268
Subsystem of AGORA2 Campylobacter gracilis RM3268, a genome-scale metabolic model of Campylobacter gracilis RM3268, version 2.01. It holds 49 reactions and 25 genes.

reaction | equation | compartment | EC | gene rule | PMID
ADK1: Adenylate Kinase | AMP + ATP <-> 2 ADP | cytosol | 2.7.4.3 | 553220.3.1614_17.peg | -
ADK2: adenylate kinase (Inorganic triphosphate) | AMP + triphosphate(5-) <-> ADP + Diphosphate | cytosol | 2.7.4.3 | g.2260.peg.468 | -
ADK3: Adentylate Kinase (GTP) | AMP + GTP <-> ADP + GDP | cytosol | 2.7.4.10, 2.7.4.4 | 553220.3.1614_17.peg | -
ADNCYC: Adenylate Cyclase | ATP -> 3,5-cyclic AMP(1-) + Diphosphate | cytosol | 4.6.1.1 | g.2260.peg.1205 or g.2260.peg.1205 | -
ADNK1: Adenosine Kinase | Adenosine + ATP -> ADP + AMP + H+ | cytosol | 2.7.1.20, 2.7.1.74 | g.2260.peg.2396 | -
ADSS: Adenylosuccinate Synthase | L-aspartate + GTP + IMP -> N6-(1,2-Dicarboxyethyl)-AMP + GDP + 2 H+ + phosphate | cytosol | 6.3.4.4 | 553220.3.418.peg | -
BPNT: 3, 5-Bisphosphate Nucleotidase | H2O + adenosine 3,5-bismonophosphate(4-) -> AMP + phosphate | cytosol | 3.1.3.7, 3.1.3.97 | g.2260.peg.452 | -
CYTK1: Cytidylate Kinase (CMP) | ATP + CMP <-> ADP + CDP | cytosol | 2.7.4.14, 2.7.4.25 | g.2260.peg.1765 | -
ADK5: adenylate kinase (CTP) | AMP + CTP <-> ADP + CDP | cytosol | - | 553220.3.1614_17.peg | -
NDPK3: Nucleoside-Diphosphate Kinase (ATP:CDP) | ATP + CDP <-> ADP + CTP | cytosol | 2.7.4.6 | g.2260.peg.531 | -
DCTPD2: dCTP deaminase | CTP + H2O + H+ -> Ammonium + UTP | cytosol | 3.5.4.13 | g.2260.peg.191 | -
CTPS1: CTP Synthase (NH3) | ATP + Ammonium + UTP -> ADP + CTP + 2 H+ + phosphate | cytosol | 6.3.4.2 | g.2260.peg.1510 or g.2260.peg.2040 | -
RNTR3: ribonucleoside-triphosphate reductase (CTP) | CTP + Reduced thioredoxin -> dCTP + H2O + Oxidized thioredoxin | cytosol | 1.17.4.2 | g.2260.peg.1920 | -
ADK8: adenylate kinase (dCTP) | AMP + dCTP <-> ADP + dCDP | cytosol | - | 553220.3.1614_17.peg | -
CYTK2: Cytidylate Kinase (dCMP) | ATP + dCMP <-> ADP + dCDP | cytosol | 2.7.4.13, 2.7.4.14, 2.7.4.25 | g.2260.peg.1765 | -
NDPK7: Nucleoside-Diphosphate Kinase (ATP:dCDP) | ATP + dCDP <-> ADP + dCTP | cytosol | 2.7.4.6 | g.2260.peg.531 | -
DCTPD: dCTP deaminase | dCTP + H2O + H+ -> dUTP + Ammonium | cytosol | 3.5.4.13 | g.2260.peg.191 | -
ADK11: adenylate kinase (dUTP) | AMP + dUTP <-> ADP + dUDP | cytosol | - | 553220.3.1614_17.peg | -
NDPK6: Nucleoside-Diphosphate Kinase (ATP:dUDP) | ATP + dUDP <-> ADP + dUTP | cytosol | 2.7.4.6 | g.2260.peg.531 | -
URIDK3: ATP:dUMP Phosphotransferase | ATP + dUMP <-> ADP + dUDP | cytosol | 3.2.1.18 | g.2260.peg.861 | -
NDPK2: Nucleoside-Diphosphate Kinase (ATP:UDP) | ATP + UDP <-> ADP + UTP | cytosol | 2.7.4.6 | 553220.3.1341_16.peg | -
RNTR4: ribonucleoside-triphosphate reductase (UTP) | Reduced thioredoxin + UTP -> dUTP + H2O + Oxidized thioredoxin | cytosol | 1.17.4.2 | g.2260.peg.1920 | -
UTPATPT: Uridine triphosphate:AMP phosphotransferase | AMP + UTP <-> ADP + UDP | cytosol | 2.7.4.10 | 553220.3.1614_17.peg | -
RNDR3: Ribonucleoside-Diphosphate Reductase (CDP) | CDP + Reduced thioredoxin -> dCDP + H2O + Oxidized thioredoxin | cytosol | 1.17.4.1 | g.2260.peg.1085 or g.2260.peg.1447 | -
DGK1: Deoxyguanylate Kinase (dGMP:ATP) | ATP + dGMP <-> ADP + dGDP | cytosol | 2.7.4.12, 2.7.4.13, 2.7.4.8 | g.2260.peg.861 or g.2260.peg.861 | -
ADK9: adenylate kinase (dGTP) | AMP + dGTP <-> ADP + dGDP | cytosol | - | 553220.3.1614_17.peg | -
NDPK5: Nucleoside-Diphosphate Kinase (ATP:dGDP) | ATP + dGDP <-> ADP + dGTP | cytosol | 2.7.4.6 | g.2260.peg.531 | -
DTMPK: DTMP Kinase | ATP + dTMP -> ADP + dTDP | cytosol | 2.7.4.12, 2.7.4.13, 2.7.4.9 | g.2260.peg.2251 | -
ADK10: adenylate kinase (dTTP) | AMP + dTTP <-> ADP + dTDP | cytosol | - | 553220.3.1614_17.peg | -
NDPK4: Nucleoside-Diphosphate Kinase (ATP:dTDP) | ATP + dTDP <-> ADP + dTTP | cytosol | 2.7.4.6 | g.2260.peg.531 | -
IMPD: IMP Dehydrogenase | H2O + IMP + NAD+ -> H+ + NADH + Xanthosine 5-phosphate | cytosol | 1.1.1.205 | 553220.3.298_19.peg | -
GMPS2: GMP Synthase | ATP + L-glutamine + H2O + Xanthosine 5-phosphate -> AMP + L-glutamate + GMP + 2 H+ + Diphosphate | cytosol | 6.3.5.2 | 553220.3.2046_17.peg | -
GK1: Guanylate Kinase (GMP:ATP) | ATP + GMP <-> ADP + GDP | cytosol | 2.7.4.8 | g.2260.peg.861 or g.2260.peg.861 | -
GK2: guanylate kinase (GMPdATP) | dATP + GMP <-> dADP + GDP | cytosol | 2.7.4.8 | g.2260.peg.861 | -
ADK7: adenylate kinase (dATP) | AMP + dATP <-> ADP + dADP | cytosol | - | 553220.3.1614_17.peg | -
NDPK8: Nucleoside-Diphosphate Kinase (ATP:dADP) | ATP + dADP <-> ADP + dATP | cytosol | 2.7.4.6 | g.2260.peg.531 | -
r0345: ATP:AMP Phosphotransferase Ec:2.7.4.11 | ATP + dAMP(2-) <-> ADP + dADP | cytosol | 2.7.4.11 | g.2260.peg.468 | -
NDPK1: Nucleoside-Diphosphate Kinase (ATP:GDP) | ATP + GDP <-> ADP + GTP | cytosol | 2.7.4.6 | g.2260.peg.531 | -
PPGPPDP: guanosine-3,5-bis(diphosphate) 3-diphosphatase | H2O + Guanosine 3,5-bis(diphosphate) -> GDP + Diphosphate | cytosol | 3.1.7.2 | g.2260.peg.1907 | -
RNDR1: Ribonucleoside-Diphosphate Reductase (ADP) | ADP + Reduced thioredoxin -> dADP + H2O + Oxidized thioredoxin | cytosol | 1.17.4.1 | g.2260.peg.1085 or g.2260.peg.1447 | -
RNDR2: Ribonucleoside-Diphosphate Reductase (GDP) | GDP + Reduced thioredoxin -> dGDP + H2O + Oxidized thioredoxin | cytosol | 1.17.4.1 | g.2260.peg.1085 or g.2260.peg.1447 | -
RNDR4: Ribonucleoside-Diphosphate Reductase (UDP) | Reduced thioredoxin + UDP -> dUDP + H2O + Oxidized thioredoxin | cytosol | 1.17.4.1 | g.2260.peg.1085 or g.2260.peg.1447 | -
RNTR1: ribonucleoside-triphosphate reductase (ATP) | ATP + Reduced thioredoxin -> dATP + H2O + Oxidized thioredoxin | cytosol | 1.17.4.2 | g.2260.peg.1920 | -
RNTR2: ribonucleoside-triphosphate reductase (GTP) | GTP + Reduced thioredoxin -> dGTP + H2O + Oxidized thioredoxin | cytosol | 1.17.4.2 | g.2260.peg.1920 | -
SADT: Sulfate Adenylyltransferase | ATP + H+ + sulfate -> 5-adenylyl sulfate(2-) + Diphosphate | cytosol | 2.7.7.4 | 553220.3.1412_4.peg or 553220.3.1416_11.peg or 553220.3.2050_13.peg | -
UMPK: UMP Kinase | ATP + UMP <-> ADP + UDP | cytosol | 2.7.4.14, 2.7.4.22, 2.7.4.4 | 553220.3.peg.1987 | -
r1384: Guanosine Aminohydrolase | Guanosine + H2O + H+ <-> Ammonium + xanthosine | cytosol | 3.5.4.15 | g.2260.peg.565 | -
CYTDK3: ITPcytidine 5-phosphotransferase | Cytidine + ITP(3-) -> CMP + H+ + IDP(3-) | cytosol | 2.7.4.14 | g.2260.peg.1765 | -
NDPK9: Nucleoside-Diphosphate Kinase (ATP:IDP) | ATP + IDP(3-) <-> ADP + ITP(3-) | cytosol | 2.7.4.6 | g.2260.peg.531 | -